Polypeptide chain elongation in Bifidobacterium platyrrhinorum

Class: Protein biosynthesis. Proteins placed by automatic annotation (unreviewed entries).

Other members. Genes: efp (GFD21_00535, A0A6L9SP47)
